Organism: Methanobrevibacter olleyae. Proteins placed by automatic annotation (unreviewed entries).

Sub-pathway: (R)-mevalonate from acetyl-CoA
Step 3 of 3: hydroxymethylglutaryl-CoA reductase (NADPH) (EC 1.1.1.34). Genes: YLM1_0775 (A0A126QZU1)
  (R)-mevalonate + 2 NADP(+) + CoA = (3S)-3-hydroxy-3-methylglutaryl-CoA + 2 NADPH + 2 H(+) [RHEA:15989]

Pathway: (R)-mevalonate biosynthesis (metabolic intermediate biosynthesis) in Methanobrevibacter olleyae.
